Organism: Chitinophaga arvensicola. Proteins placed by automatic annotation (unreviewed entries).

Sub-pathway: phosphatidylethanolamine from CDP-diacylglycerol
Step 2 of 2: phosphatidylserine decarboxylase (EC 4.1.1.65). Genes: psd (SAMN04488122_0735, A0A1I0PE41)
  a 1,2-diacyl-sn-glycero-3-phospho-L-serine + H(+) = a 1,2-diacyl-sn-glycero-3-phosphoethanolamine + CO2 [RHEA:20828]

Pathway: phosphatidylethanolamine biosynthesis (phospholipid metabolism) in Chitinophaga arvensicola.
